# Acarbose and validamycin biosynthesis - Sinimarinibacterium sp. NLF-5-8
KEGG pathway sini00525
Organism: Sinimarinibacterium sp. NLF-5-8 (Prokaryotes > Bacteria > other Gammaproteobacteria > Sinimarinibacterium)
Derived from the reference map by orthology, which does not show that the pathway is active here.
Class: Metabolism > Biosynthesis of other secondary metabolites

Reactions:
  D-Glucose 1-phosphate => dTDP-glucose. dTTP + D-Glucose 1-phosphate <=> Diphosphate + dTDP-glucose (R02328, EC 2.7.7.24). Catalysed by glucose-1-phosphate thymidylyltransferase: rfbA (GT972_06175).
  dTDP-glucose => dTDP-4-oxo-6-deoxy-D-glucose. dTDP-glucose <=> dTDP-4-oxo-6-deoxy-D-glucose + H2O (R06513, EC 4.2.1.46). Catalysed by dTDP-glucose 4,6-dehydratase: rfbB (GT972_06170).
